Pathway: Taurine and hypotaurine metabolism - Oncorhynchus gorbuscha (pink salmon)
KEGG pathway ogo00430
Organism: Oncorhynchus gorbuscha (pink salmon) (Eukaryotes > Animals > Fishes > other Teleostei)
Derived from the reference map by orthology, which does not show that the pathway is active here.
Class: Metabolism > Metabolism of other amino acids

## Reactions
L-Cysteine => 3-Sulfino-L-alanine. L-Cysteine + Oxygen <=> 3-Sulfino-L-alanine (R00893, EC 1.13.11.20). Catalysed by cysteine dioxygenase: 124034637, 124035974.
L-Cysteate => Taurine. L-Cysteate <=> Taurine + CO2 (R01682, EC 4.1.1.15, 4.1.1.29). Catalysed by glutamate decarboxylase: 124009106, 124010033, 124010100, gad2 (124039711), 124041542, gad1a (124042889); sulfinoalanine decarboxylase / aspartate 1-decarboxylase: 124020748, 124021893, 124038150, 124041395.
Taurine => 5-L-Glutamyl-taurine. (5-L-Glutamyl)-peptide + Taurine <=> Peptide + 5-L-Glutamyl-taurine (R01687, EC 2.3.2.2). Catalysed by gamma-glutamyltranspeptidase / glutathione hydrolase: 124003039, 124037981, 124045593; gamma-glutamyltranspeptidase / glutathione hydrolase / leukotriene-C4 hydrolase: 124033344, 124033345, 124036214, ggt1b (124048820), ggt5b (124048822).
Taurine => Taurocholate. Choloyl-CoA + Taurine <=> CoA + Taurocholate (R03720, EC 2.3.1.65). Catalysed by bile acid-CoA:amino acid N-acyltransferase: 124003938.
3-Sulfino-L-alanine => Hypotaurine. 3-Sulfino-L-alanine <=> Hypotaurine + CO2 (R02466, EC 4.1.1.15, 4.1.1.29). Catalysed by glutamate decarboxylase: 124009106, 124010033, 124010100, gad2, 124041542, gad1a; sulfinoalanine decarboxylase / aspartate 1-decarboxylase: 124020748, 124021893, 124038150, 124041395.
Hypotaurine => Taurine. Hypotaurine + NADPH + H+ + Oxygen <=> Taurine + NADP+ + H2O (R12959, EC 1.8.1.-). Catalysed by dimethylaniline monooxygenase (N-oxide forming) / hypotaurine monooxygenase: 123996868, 123996870, 123997668, 124037813, si:dkey-239i20.4 (124037814).
Cysteamine => Hypotaurine. Cysteamine + Oxygen <=> Hypotaurine (R02467, EC 1.13.11.19). Catalysed by cysteamine dioxygenase: 124017094, 124021820, 124040740.

## Compounds on the reference map, across all species
Pyruvate; Acetyl-CoA; L-Glutamate; 2-Oxoglutarate; Acetate; L-Alanine; Acetaldehyde; Sulfite; L-Cysteine; Acetyl phosphate; Taurine; L-Cysteate; Hypotaurine; Sulfoacetaldehyde; 3-Sulfino-L-alanine; Cysteamine; Taurocyamine; N-Phosphotaurocyamine; Taurocholate; 2-Hydroxyethanesulfonate; 5-L-Glutamyl-taurine; Aminoacetaldehyde; Sulfoacetate; Sulfoacetyl-CoA

## Related pathways
Cysteine and methionine metabolism; Glutathione metabolism; Pyruvate metabolism; Sulfur metabolism
